N(7)-methylguanine-tRNA biosynthesis in Castor canadensis

Class: tRNA modification. Proteins placed by automatic annotation (unreviewed entries).

Member: tRNA (guanine(46)-N(7))-methyltransferase (EC 2.1.1.33). Genes: Mettl1 (A0A250XXF5)
  guanosine(46) in tRNA + S-adenosyl-L-methionine = N(7)-methylguanosine(46) in tRNA + S-adenosyl-L-homocysteine [RHEA:42708]
Other members. Genes: Wdr4 (A0A8C0X6F4)
